Organism: Streptococcus ferus. Proteins placed by automatic annotation (unreviewed entries).

Member: UDP-glucose 4-epimerase (EC 5.1.3.2). Genes: galE (NCTC12278_01835, A0A2X3WBB3)
  UDP-alpha-D-glucose = UDP-alpha-D-galactose [RHEA:22168]

Pathway: galactose metabolism (carbohydrate metabolism) in Streptococcus ferus.
